# amino acid metabolism > degradation > central amino acid metabolism > aspartate

Organism: Chlamydomonas reinhardtii
Source: MapMan bin assignment (MapMan 3, JGI v5.5)

Genes assigned to this bin (1):
- CHLRE_12g528450v5 (uncharacterized protein)

Identifier: 13.2.1.2
Parent bin: amino acid metabolism > degradation > central amino acid metabolism
